# Cysteine and methionine metabolism - Streptomyces thermocarboxydus K155
KEGG pathway sthc00270
Organism: Streptomyces thermocarboxydus K155
The steps and any description are KEGG's general ones. This genome's genes are matched to them by orthology.
Only part of this genome's gene assignments is listed here.
Class: Metabolism > Amino acid metabolism

Cysteine and methionine are sulfur-containing amino acids. Cysteine is synthesized from serine through different pathways in different organism groups. In bacteria and plants, cysteine is converted from serine (via acetylserine) by transfer of hydrogen sulfide. In animals, methionine-derived homocysteine is used as sulfur source and its condensation product with serine (cystathionine) is converted to cysteine. Cysteine is metabolized to pyruvate in multiple routes. Methionine is an essential amino acid, which animals cannot synthesize. In bacteria and plants, methionine is synthesized from aspartate. S-Adenosylmethionine (SAM), synthesized from methionine and ATP, is a methyl group donor in many important transfer reactions including DNA methylation for regulation of gene expression. SAM may also be used to regenerate methionine in the methionine salvage pathway.

Reactions
S-Methyl-5-thio-D-ribose 1-phosphate <=> S-Methyl-5-thio-D-ribulose 1-phosphate (R04420, EC 5.3.1.23). Catalysed by methylthioribose-1-phosphate isomerase: mtnA (AY578_12740).
L-Homocysteine => L-Methionine. 5-Methyltetrahydropteroyltri-L-glutamate + L-Homocysteine <=> Tetrahydropteroyltri-L-glutamate + L-Methionine (R04405, EC 2.1.1.14). Catalysed by 5-methyltetrahydropteroyltriglutamate--homocysteine methyltransferase: metE (AY578_29890).
L-Homocysteine => L-Methionine. S-Methyl-L-methionine + L-Homocysteine <=> 2 L-Methionine (R11063, EC 2.1.1.10). Catalysed by homocysteine S-methyltransferase: mmuM (AY578_26370).
(S)-2-Aminobutanoate => gamma-L-Glutamyl-L-2-aminobutyrate. ATP + L-Glutamate + (S)-2-Aminobutanoate <=> ADP + Orthophosphate + gamma-L-Glutamyl-L-2-aminobutyrate (R10993, EC 6.3.2.2). Catalysed by glutamate---cysteine ligase: egtA (AY578_30245).
3-Phosphonooxypyruvate <=> 3-Phospho-D-glycerate. 3-Phospho-D-glycerate + NAD+ <=> 3-Phosphonooxypyruvate + NADH + H+ (R01513, EC 1.1.1.95). Catalysed by D-3-phosphoglycerate dehydrogenase / 2-oxoglutarate reductase: AY578_23325.
